Organism: Monochamus alternatus. Proteins placed by automatic annotation (unreviewed entries).

Member: trehalose-phosphatase (EC 3.1.3.12). Genes: TPP (A0A6H1XQU7)
  alpha,alpha-trehalose 6-phosphate + H2O = alpha,alpha-trehalose + phosphate [RHEA:23420]

Pathway: trehalose biosynthesis (glycan biosynthesis) in Monochamus alternatus.
